XMP biosynthesis via de novo pathway in Streptomyces griseoaurantiacus

Class: Purine metabolism. Proteins placed by automatic annotation (unreviewed entries).

Sub-pathway: XMP from IMP
Step 1 of 1: IMP dehydrogenase (EC 1.1.1.205). Genes: guaB (OHN36_12900, A0A1G7KBK8)
  IMP + NAD(+) + H2O = XMP + NADH + H(+) [RHEA:11708]
